Oxidative phosphorylation in Saccharomyces cerevisiae S288C
Subsystem of ecMitoYeast (mitoYeast-GEM), a genome-scale metabolic model of Saccharomyces cerevisiae S288C. It holds 23 reactions and 31 genes.

1. ATPase, cytosolic (arm)
   ATP + H2O → pmet_r_0227  (cytoplasm)
   Genes: (PMP1 [YCR024C-A] and PMP2 [YEL017C-A] and PMA1 [YGL008C]) or (PMP1 [YCR024C-A] and PMP2 [YEL017C-A] and PMA2 [YPL036W]) or YND1 [YER005W]

2. ATPase, cytosolic (No1)
   9.2593e-05 holo_prot_P05030 [cytoplasm] + 9.2593e-05 holo_prot_P32903 [cytoplasm] + 9.2593e-05 holo_prot_P40975 [cytoplasm] + pmet_r_0227 [cytoplasm] → ADP [cytoplasm] + H+ [extracellular] + phosphate [cytoplasm]
   Genes: PMP1 [YCR024C-A] and PMP2 [YEL017C-A] and PMA1 [YGL008C]

3. ATPase, cytosolic (No2)
   9.2593e-05 holo_prot_P19657 [cytoplasm] + 9.2593e-05 holo_prot_P32903 [cytoplasm] + 9.2593e-05 holo_prot_P40975 [cytoplasm] + pmet_r_0227 [cytoplasm] → ADP [cytoplasm] + H+ [extracellular] + phosphate [cytoplasm]
   Genes: PMP1 [YCR024C-A] and PMP2 [YEL017C-A] and PMA2 [YPL036W]

4. Heme O synthase (No1)
   farnesyl diphosphate [mitochondrion] + ferroheme b [mitochondrion] + H2O [mitochondrion] + 8.4175e-05 holo_prot_P21592 [mitochondrial membrane] → diphosphate [mitochondrion] + heme o [mitochondrion]
   Genes: COX10 [YPL172C]

5. inorganic diphosphatase (No1)
   diphosphate + H2O + 1.0684e-06 holo_prot_P00817 → H+ + 2 phosphate  (cytoplasm)
   Genes: IPP1 [YBR011C]

6. inorganic diphosphatase (No1)
   diphosphate + H2O + 1.0684e-06 holo_prot_P28239 → H+ + 2 phosphate  (mitochondrion)
   Genes: PPA2 [YMR267W]

7. V-ATPase, Golgi (No1)
   ATP [cytoplasm] + H+ [cytoplasm] + H2O [cytoplasm] + 7.1225e-07 holo_prot_P16140 [cytoplasm] + 7.1225e-07 holo_prot_P17255 [cytoplasm] + 7.1225e-07 holo_prot_P22203 [cytoplasm] + 7.1225e-07 holo_prot_P23968 [cytoplasm] + 7.1225e-07 holo_prot_P25515 [cytoplasm] + 7.1225e-07 holo_prot_P31412 [cytoplasm] + 7.1225e-07 holo_prot_P32366 [cytoplasm] + 7.1225e-07 holo_prot_P32610 [cytoplasm] + 7.1225e-07 holo_prot_P32842 [cytoplasm] + 7.1225e-07 holo_prot_P37296 [cytoplasm] + 7.1225e-07 holo_prot_P39111 [cytoplasm] + 7.1225e-07 holo_prot_P41807 [cytoplasm] + 7.1225e-07 holo_prot_P48836 [cytoplasm] → ADP [cytoplasm] + 2 H+ [Golgi] + phosphate [cytoplasm]
   Genes: VMA2 [YBR127C] and VMA1 [YDL185W] and VMA3 [YEL027W] and VMA8 [YEL051W] and VMA7 [YGR020C] and VMA16 [YHR026W] and VMA10 [YHR039C-A] and VMA5 [YKL080W] and VMA6 [YLR447C] and STV1 [YMR054W] and VMA4 [YOR332W] and VMA11 [YPL234C] and VMA13 [YPR036W]

8. V-ATPase, vacuole (No1)
   ATP [cytoplasm] + H+ [cytoplasm] + H2O [cytoplasm] + 7.1225e-07 holo_prot_P16140 [cytoplasm] + 7.1225e-07 holo_prot_P17255 [cytoplasm] + 7.1225e-07 holo_prot_P22203 [cytoplasm] + 7.1225e-07 holo_prot_P23968 [cytoplasm] + 7.1225e-07 holo_prot_P25515 [cytoplasm] + 7.1225e-07 holo_prot_P31412 [cytoplasm] + 7.1225e-07 holo_prot_P32366 [cytoplasm] + 7.1225e-07 holo_prot_P32563 [cytoplasm] + 7.1225e-07 holo_prot_P32610 [cytoplasm] + 7.1225e-07 holo_prot_P32842 [cytoplasm] + 7.1225e-07 holo_prot_P39111 [cytoplasm] + 7.1225e-07 holo_prot_P41807 [cytoplasm] + 7.1225e-07 holo_prot_P48836 [cytoplasm] → ADP [cytoplasm] + 2 H+ [vacuole] + phosphate [cytoplasm]
   Genes: VMA2 [YBR127C] and VMA1 [YDL185W] and VMA3 [YEL027W] and VMA8 [YEL051W] and VMA7 [YGR020C] and VMA16 [YHR026W] and VMA10 [YHR039C-A] and VMA5 [YKL080W] and VMA6 [YLR447C] and VPH1 [YOR270C] and VMA4 [YOR332W] and VMA11 [YPL234C] and VMA13 [YPR036W]

9. acetyl-CoA ACP transacylase
   acetyl-CoA + ACP1 → acetyl-ACP + CoA  (mitochondrion)
   Genes: ACP1 [YKL192C]

10. acetyl-CoA ACP transacylase (reversible)
   acetyl-ACP + CoA → acetyl-CoA + ACP1  (mitochondrion)
   Genes: ACP1 [YKL192C]

11. malonyl-CoA-ACP transacylase (No1)
   malonyl-CoA + ACP1 + 2.7778e-06 holo_prot_P32463 + 2.7778e-06 holo_prot_Q12283 → carboxyacetyl-ACP + CoA  (mitochondrion)
   Genes: ACP1 [YKL192C] and MCT1 [YOR221C]

12. B-ketoacyl-ACP synthase (acetoacetyl-ACP) (No1)
   acetyl-ACP + carboxyacetyl-ACP + H+ + 5.0413e-07 holo_prot_P32463 + 5.0413e-07 holo_prot_P39525 → CO2 + ACP1 + acetoacetyl-ACP  (mitochondrion)
   Genes: CEM1 [YER061C] and ACP1 [YKL192C]

13. B-ketoacyl-ACP synthase (3-oxo-hexanoyl-ACP) (No1)
   carboxyacetyl-ACP + H+ + butanoyl-ACP + 5.0413e-07 holo_prot_P32463 + 5.0413e-07 holo_prot_P39525 → CO2 + ACP1 + 3-oxo-hexanoyl-ACP  (mitochondrion)
   Genes: CEM1 [YER061C] and ACP1 [YKL192C]

14. B-ketoacyl-ACP synthase (3-oxo-octanoyl-ACP) (No1)
   carboxyacetyl-ACP + H+ + hexanoyl-ACP + 5.0413e-07 holo_prot_P32463 + 5.0413e-07 holo_prot_P39525 → CO2 + ACP1 + 3-oxo-octanoyl-ACP  (mitochondrion)
   Genes: CEM1 [YER061C] and ACP1 [YKL192C]

15. malonyl-CoA-ACP transacylase (reversible) (No1)
   carboxyacetyl-ACP + CoA + 0.00023148 holo_prot_P32463 + 0.00023148 holo_prot_Q12283 → malonyl-CoA + ACP1  (mitochondrion)
   Genes: ACP1 [YKL192C] and MCT1 [YOR221C]

16. succinate dehydrogenase (ubiquinone-6) (arm)
   succinate [mitochondrion] + ubiquinone-6 [mitochondrial membrane] → pmet_r_1021 [mitochondrion]
   Genes: (SDH4 [YDR178W] and SDH9 [YJL045W] and SDH3 [YKL141W] and SDH2 [YLL041C]) or (SDH4 [YDR178W] and SDH3 [YKL141W] and SDH1 [YKL148C] and SDH2 [YLL041C]) or (SHH4 [YLR164W] and SDH9 [YJL045W] and SDH3 [YKL141W] and SDH2 [YLL041C])

17. succinate dehydrogenase (ubiquinone-6) (No1)
   1.6633e-06 holo_prot_P21801 [mitochondrial membrane] + 1.6633e-06 holo_prot_P33421 [mitochondrial membrane] + 1.6633e-06 holo_prot_P37298 [mitochondrial membrane] + 1.6633e-06 holo_prot_P47052 [mitochondrial membrane] + pmet_r_1021 [mitochondrion] → fumarate [mitochondrion] + ubiquinol-6 [mitochondrial membrane]
   Genes: SDH4 [YDR178W] and SDH9 [YJL045W] and SDH3 [YKL141W] and SDH2 [YLL041C]

18. succinate dehydrogenase (ubiquinone-6) (reversible) (arm)
   fumarate [mitochondrion] + ubiquinol-6 [mitochondrial membrane] → pmet_r_1021_REV [mitochondrion]
   Genes: (SDH4 [YDR178W] and SDH9 [YJL045W] and SDH3 [YKL141W] and SDH2 [YLL041C]) or (SDH4 [YDR178W] and SDH3 [YKL141W] and SDH1 [YKL148C] and SDH2 [YLL041C]) or (SHH4 [YLR164W] and SDH9 [YJL045W] and SDH3 [YKL141W] and SDH2 [YLL041C])

19. succinate dehydrogenase (ubiquinone-6) (reversible) (No1)
   3.4897e-06 holo_prot_P21801 [mitochondrial membrane] + 3.4897e-06 holo_prot_P33421 [mitochondrial membrane] + 3.4897e-06 holo_prot_P37298 [mitochondrial membrane] + 3.4897e-06 holo_prot_P47052 [mitochondrial membrane] + pmet_r_1021_REV [mitochondrion] → succinate [mitochondrion] + ubiquinone-6 [mitochondrial membrane]
   Genes: SDH4 [YDR178W] and SDH9 [YJL045W] and SDH3 [YKL141W] and SDH2 [YLL041C]

20. succinate dehydrogenase (ubiquinone-6) (reversible) (No2)
   3.4897e-06 holo_prot_P21801 [mitochondrial membrane] + 3.4897e-06 holo_prot_P33421 [mitochondrial membrane] + 3.4897e-06 holo_prot_P37298 [mitochondrial membrane] + 3.4897e-06 holo_prot_Q00711 [mitochondrial membrane] + pmet_r_1021_REV [mitochondrion] → succinate [mitochondrion] + ubiquinone-6 [mitochondrial membrane]
   Genes: SDH4 [YDR178W] and SDH3 [YKL141W] and SDH1 [YKL148C] and SDH2 [YLL041C]

21. succinate dehydrogenase (ubiquinone-6) (reversible) (No3)
   3.4897e-06 holo_prot_P21801 [mitochondrial membrane] + 3.4897e-06 holo_prot_P33421 [mitochondrial membrane] + 3.4897e-06 holo_prot_P47052 [mitochondrial membrane] + 3.4897e-06 holo_prot_Q06236 [mitochondrial membrane] + pmet_r_1021_REV [mitochondrion] → succinate [mitochondrion] + ubiquinone-6 [mitochondrial membrane]
   Genes: SHH4 [YLR164W] and SDH9 [YJL045W] and SDH3 [YKL141W] and SDH2 [YLL041C]

22. succinate dehydrogenase (ubiquinone-6) (No2)
   1.6633e-06 holo_prot_P21801 [mitochondrial membrane] + 1.6633e-06 holo_prot_P33421 [mitochondrial membrane] + 1.6633e-06 holo_prot_P37298 [mitochondrial membrane] + 1.6633e-06 holo_prot_Q00711 [mitochondrial membrane] + pmet_r_1021 [mitochondrion] → fumarate [mitochondrion] + ubiquinol-6 [mitochondrial membrane]
   Genes: SDH4 [YDR178W] and SDH3 [YKL141W] and SDH1 [YKL148C] and SDH2 [YLL041C]

23. succinate dehydrogenase (ubiquinone-6) (No3)
   1.6633e-06 holo_prot_P21801 [mitochondrial membrane] + 1.6633e-06 holo_prot_P33421 [mitochondrial membrane] + 1.6633e-06 holo_prot_P47052 [mitochondrial membrane] + 1.6633e-06 holo_prot_Q06236 [mitochondrial membrane] + pmet_r_1021 [mitochondrion] → fumarate [mitochondrion] + ubiquinol-6 [mitochondrial membrane]
   Genes: SHH4 [YLR164W] and SDH9 [YJL045W] and SDH3 [YKL141W] and SDH2 [YLL041C]